One subsystem of AGORA2 Helicobacter apodemus SCJK1, a genome-scale metabolic model of Helicobacter apodemus SCJK1, version 2.01: 12 reactions and 11 genes.
Reactions are grouped by the subsystem they have in other AGORA2 strains.

1. Sedoheptulose 1,7-bisphosphate D-glyceraldehyde-3-phosphate-lyase, EC 4.1.2.13
   Sedoheptulose 1,7-bisphosphate <=> Dihydroxyacetone phosphate + D-Erythrose 4-phosphate  (cytoplasm)
   Genes: CDV25_RS01550

2. Transaldolase, EC 2.2.1.2
   Glyceraldehyde 3-phosphate + Sedoheptulose 7-phosphate <=> D-Erythrose 4-phosphate + D-Fructose 6-phosphate  (cytoplasm)
   Genes: CDV25_RS02175

3. Transketolase, EC 2.2.1.1
   D-Erythrose 4-phosphate + D-xylulose 5-phosphate(2-) <=> D-Fructose 6-phosphate + Glyceraldehyde 3-phosphate  (cytoplasm)
   Genes: CDV25_RS03430

4. 2-dehydro-3-deoxy-D-gluconate-6-phosphate, EC 4.1.2.14
   2-Dehydro-3-deoxy-D-gluconate 6-phosphate <=> Glyceraldehyde 3-phosphate + Pyruvate  (cytoplasm)
   Genes: CDV25_RS03710 and CDV25_RS03710

5. Transketolase, EC 2.2.1.1
   alpha-D-Ribose 5-phosphate + D-xylulose 5-phosphate(2-) <=> Glyceraldehyde 3-phosphate + Sedoheptulose 7-phosphate  (cytoplasm)
   Genes: CDV25_RS03430

6. beta-D-Glucose-6-phosphateNADP+ 1-oxoreductase, EC 1.1.1.49
   beta-D-glucose 6-phosphate + NADP+ <=> 6-phospho-D-glucono-1,5-lactone + H+ + NADPH  (cytoplasm)
   Genes: CDV25_RS03700

7. Glucose 6-Phosphate Dehydrogenase, EC 1.1.1.363, 1.1.1.49
   D-Glucose 6-phosphate + NADP+ <=> 6-phospho-D-glucono-1,5-lactone + H+ + NADPH  (cytoplasm)
   Genes: CDV25_RS03700

8. 6-Phosphogluconolactonase, EC 3.1.1.31
   6-phospho-D-glucono-1,5-lactone + H2O => 6-Phospho-D-gluconate + H+  (cytoplasm)
   Genes: CDV25_RS03695

9. 6-phosphogluconate dehydratase, EC 4.2.1.12
   6-Phospho-D-gluconate => 2-Dehydro-3-deoxy-D-gluconate 6-phosphate + H2O  (cytoplasm)
   Genes: CDV25_RS03705

10. Phosphoribosylpyrophosphate Synthetase, EC 2.7.6.1
   ATP + alpha-D-Ribose 5-phosphate <=> AMP + H+ + 5-Phospho-alpha-D-ribose 1-diphosphate  (cytoplasm)
   Genes: CDV25_RS03250

11. Ribose-5-Phosphate Isomerase, EC 5.3.1.6
   alpha-D-Ribose 5-phosphate <=> D-ribulose 5-phosphate(2-)  (cytoplasm)
   Genes: CDV25_RS09075

12. Ribulose 5-Phosphate 3-Epimerase, EC 5.1.3.1
   D-ribulose 5-phosphate(2-) <=> D-xylulose 5-phosphate(2-)  (cytoplasm)
   Genes: CDV25_RS07790 or CDV25_RS02485

Genes: CDV25_RS03710, CDV25_RS03705, CDV25_RS01550, CDV25_RS03700, CDV25_RS03695, CDV25_RS03250, CDV25_RS07790, CDV25_RS02485, CDV25_RS09075, CDV25_RS02175, CDV25_RS03430

Subsystem: Pentose phosphate pathway